homogalacturonan biosynthesis

Organism: Oryza sativa japonica
Source: OryzaCyc PMN 17 (computationally predicted pathway/genome database)

Identifier: PWY-1061
Pathway class: Primary Cell Wall; Polysaccharide Biosynthesis

Summary:
Supporting evidence for this pathway in Oryza sativa Japonica Group: This pathway is on the list of Accept-If-Predicted Pathways (AIPP) generated for the COMET project, which includes pathways that are present widely throughout the plant kingdom. The AIPP list contains pathways that are automatically accepted if they are predicted for any plant species database. However, AIPP pathways are not automatically imported into databases if they are not predicted by the Pathologic program. Summary from MetaCyc: Homogalacturonan (HGA) is a linear chain of 1,4-linked a-D-galacturonic acid residues in which some of the carboxyl groups are methyl esterified. HGA accounts for up to 60% of the pectin found in primary cell walls of all plants. To synthesize HGA, UDP-galacturonate is formed from UDP-glucuronate in the cytosol. UDP- galacturonate is then transported into the Golgi by a proposed UDP- galacturonate:UMP antiporter. The galacturonate residue is transferred onto a growing HGA chain. Some of the newly added galacturonate residues are methyl esterifed at the C-6 carboxyl group. Vesicles containing the newly synthesized HGA are targeted to and fuse with the plasmamembrane thereby releasing the HGA into the exocellular space for subsequent incorporation into the wall.

Reactions in order:
1. a homogalacturonan + UDP-α-D-galacturonate => a homogalacturonan + UDP (EC 2.4.1.43; 2.4.1.43-RXN)
   enzyme: polygalacturonate 4-alpha-galacturonosyltransferase, encoded by Os11g0592300, Os03g0300900, Os08g0327100, Os09g0531800, Os07g0646800, Os06g0727300, Os03g0359600, Os02g0739400, Os04g0636100, Os03g0678800, Os09g0531900, Os10g0363100, Os03g0413400, Os07g0681700, Os02g0745400, Os09g0480400, Os02g0498700, Os03g0211800, Os04g0530900, Os06g0227250, Os01g0727100, Os12g0578500, Os05g0485500, Os06g0712500, Os08g0496200, Os11g0124900, Os03g0330000
2. S-adenosyl-L-methionine + a homogalacturonan => methyl-esterified homogalacturonan + S-adenosyl-L-homocysteine + H+ (EC 2.1.1; RXN-2081)
   no enzyme is linked to this step in the database

Genes (27): Os11g0592300, Os03g0300900, Os08g0327100, Os09g0531800, Os07g0646800, Os06g0727300, Os03g0359600, Os02g0739400, Os04g0636100, Os03g0678800, Os09g0531900, Os10g0363100, Os03g0413400, Os07g0681700, Os02g0745400, Os09g0480400, Os02g0498700, Os03g0211800, Os04g0530900, Os06g0227250, Os01g0727100, Os12g0578500, Os05g0485500, Os06g0712500, Os08g0496200, Os11g0124900, Os03g0330000
